Protein lipoylation via endogenous pathway in Sparus aurata

Class: Protein modification. Proteins placed by automatic annotation (unreviewed entries).

Sub-pathway: protein N(6)-(lipoyl)lysine from octanoyl-[acyl-carrier-protein]
Step 1 of 2: lipoyl(octanoyl) transferase (EC 2.3.1.181). Genes: lipt2 (A0A671TJF5)
  octanoyl-[ACP] + L-lysyl-[protein] = N(6)-octanoyl-L-lysyl-[protein] + holo-[ACP] + H(+) [RHEA:17665]
Step 2 of 2: lipoyl synthase (EC 2.8.1.8). Genes: LIAS (A0A671TDX1)
  [[Fe-S] cluster scaffold protein carrying a second [4Fe-4S](2+) cluster] + N(6)-octanoyl-L-lysyl-[protein] + 2 oxidized [2Fe-2S]-[ferredoxin] + 2 S-adenosyl-L-methionine + 4 H(+) = [[Fe-S] cluster scaffold protein] + N(6)-[(R)-dihydrolipoyl]-L-lysyl-[protein] + 4 Fe(3+) + 2 hydrogen sulfide + 2 5'-deoxyadenosine + 2 L-methionine + 2 reduced [2Fe-2S]-[ferredoxin] [RHEA:16585]
